Mismatch repair - Mycolicibacterium rufum
KEGG pathway mrf03430
Organism: Mycolicibacterium rufum (Prokaryotes > Bacteria > Actinomycetota > Mycolicibacterium)
Projected from a reference pathway through KEGG orthologs, so not all of it need apply to this organism.
Class: Genetic Information Processing > Replication and repair

[Genes]
MJO55_04320: ATP-dependent helicase [K03657; EC 5.6.2.4]
MJO55_07870: ATP-dependent helicase [K03657; EC 5.6.2.4]
MJO55_07895: ATP-dependent DNA helicase UvrD2 [K03657; EC 5.6.2.4]
pcrA (MJO55_22240): DNA helicase PcrA [K03657; EC 5.6.2.4]
xseA (MJO55_20970): exodeoxyribonuclease VII large subunit [K03601; EC 3.1.11.6]
MJO55_20975: exodeoxyribonuclease VII small subunit [K03602; EC 3.1.11.6]
MJO55_27535: single-stranded DNA-binding protein [K03111]
MJO55_18350: single-stranded DNA-binding protein [K03111]
dnaE (MJO55_12600): DNA polymerase III subunit alpha [K02337; EC 2.7.7.7]
dnaN (MJO55_00010): DNA polymerase III subunit beta [K02338; EC 2.7.7.7]
MJO55_25220: DNA polymerase III subunits gamma/tau [K02343; EC 2.7.7.7]
holA (MJO55_17800): DNA polymerase III subunit delta [K02340; EC 2.7.7.7]
MJO55_24665: DNA polymerase III subunit delta' [K02341; EC 2.7.7.7]
MJO55_25145: DEDDh family exonuclease [K02342; EC 2.7.7.7]
ligA (MJO55_09500): NAD-dependent DNA ligase LigA [K01972; EC 6.5.1.2]
